Adenosylcobalamin biosynthesis in Mycobacterium attenuatum

Class: Cofactor biosynthesis. Proteins placed by automatic annotation (unreviewed entries).

Sub-pathway: cob(II)yrinate a,c-diamide from precorrin-2 (aerobic route)
Step 9 of 10: hydrogenobyrinic acid a,c-diamide synthase (glutamine-hydrolyzing) (EC 6.3.5.9). Genes: cobB_4 (LAUMK136_01876, A0A498PWQ9)
  hydrogenobyrinate + 2 L-glutamine + 2 ATP + 2 H2O = hydrogenobyrinate a,c-diamide + 2 L-glutamate + 2 ADP + 2 phosphate + 2 H(+) [RHEA:12544]

Sub-pathway: adenosylcobalamin from cob(II)yrinate a,c-diamide
Step 2 of 7: corrinoid adenosyltransferase (EC 2.5.1.17). Genes: LAUMK136_03903 (A0A498Q8X5)
  2 cob(II)yrinate a,c diamide + reduced [electron-transfer flavoprotein] + 2 ATP = 2 adenosylcob(III)yrinate a,c-diamide + 2 triphosphate + oxidized [electron-transfer flavoprotein] + 3 H(+) [RHEA:11528]
  2 cob(II)alamin + reduced [electron-transfer flavoprotein] + 2 ATP = 2 adenosylcob(III)alamin + 2 triphosphate + oxidized [electron-transfer flavoprotein] + 3 H(+) [RHEA:28671]
Step 5 of 7: adenosylcobinamide-phosphate guanylyltransferase (EC 2.7.7.62); adenosylcobinamide kinase (EC 2.7.1.156). Genes: cobU (LAUMK136_01052, A0A498PTQ2)
  adenosylcob(III)inamide phosphate + GTP + H(+) = adenosylcob(III)inamide-GDP + diphosphate [RHEA:22712]
  adenosylcob(III)inamide + ATP = adenosylcob(III)inamide phosphate + ADP + H(+) [RHEA:15769]
  adenosylcob(III)inamide + GTP = adenosylcob(III)inamide phosphate + GDP + H(+) [RHEA:15765]
Step 7 of 7: adenosylcobinamide-GDP ribazoletransferase (EC 2.7.8.26). Genes: cobS (LAUMK136_03294, A0A498Q1M6)
  alpha-ribazole 5'-phosphate + adenosylcob(III)inamide-GDP = adenosylcob(III)alamin 5'-phosphate + GMP + H(+) [RHEA:23560]
  alpha-ribazole + adenosylcob(III)inamide-GDP = adenosylcob(III)alamin + GMP + H(+) [RHEA:16049]

Not placed at a step:
Other members. Genes: cobQ (LAUMK136_01838, A0A498PWP5), cobIJ (LAUMK136_03106, A0A498Q0M6), cobM (LAUMK136_03112, A0A498Q0N4), cobK (LAUMK136_03111, A0A498Q1C1), cobD (LAUMK136_03352, A0A498Q2R5), cobH (LAUMK136_03105, A0A498Q2X4), cobL (LAUMK136_03113, A0A498Q7B5)
